L-leucine biosynthesis in Granulicella sibirica

Class: Amino-acid biosynthesis. Proteins placed by automatic annotation (unreviewed entries).

Sub-pathway: L-leucine from 3-methyl-2-oxobutanoate
Step 2 of 4: 3-isopropylmalate dehydratase (EC 4.2.1.33). Genes: GRAN_5190 (A0A4Q0SU49), leuC (GRAN_4147, A0A4Q0SVI9), leuD (GRAN_5189, A0A4Q0SXG0), leuD (GRAN_4148, A0A4V1L5A1)
  (2R,3S)-3-isopropylmalate = (2S)-2-isopropylmalate [RHEA:32287]
Step 3 of 4: 3-isopropylmalate dehydrogenase (EC 1.1.1.85). Genes: leuB (GRAN_5191, A0A4Q0SSG8), leuB (GRAN_4145, A0A4Q0T0L9)
  (2R,3S)-3-isopropylmalate + NAD(+) = 4-methyl-2-oxopentanoate + CO2 + NADH [RHEA:32271]
Step 4 of 4: branched-chain-amino-acid transaminase (EC 2.6.1.42). Genes: ilvE (GRAN_3650, A0A4Q0SUX8)
  L-isoleucine + 2-oxoglutarate = (S)-3-methyl-2-oxopentanoate + L-glutamate [RHEA:24801]
  L-valine + 2-oxoglutarate = 3-methyl-2-oxobutanoate + L-glutamate [RHEA:24813]
  L-leucine + 2-oxoglutarate = 4-methyl-2-oxopentanoate + L-glutamate [RHEA:18321]
